Arginine biosynthesis in Simkania negevensis Z

Genome GCF_000237205.1 (Chlamydiota); 3 of 12 orthologous groups present.

- ArgA, N-acetylglutamate synthase (COG1246; EC 2.3.1.1): SNE_RS07800 (WP_013943851.1, 189 aa), SNE_RS08260 (WP_013943948.1, 179 aa)
- ArgE, Acetylornithine deacetylase (COG0624; EC 3.5.1.16): SNE_RS09210 (WP_013944141.1, 455 aa)
- CarB, Carbamoylphosphate synthase large subunit (COG0458; EC 6.3.5.5): SNE_RS03640 (WP_013942977.1, 370 aa)
Not found in this genome: ArgJ (COG1364), ArgB (COG0548), ArgC (COG0002), ArgD (COG0160), ArgD (COG4992), CarA (COG0505), ArgF (COG0078), ArgG (COG0137), ArgH (COG0165)
